Cstdc5
Organism: Mus musculus (translated from human by orthology)
Evidence: text mining, prediction, high-throughput screens or automatic expansion of pathway diagrams; not curated as such by hand
Identifier: Q497J0

Text-mined or predicted regulation:
Tfap2d (Transcription factor AP-2-delta) induces transcription of Cstdc5 [ExTRI; PMID 11095974]
Transcription factors without a cited paper, each regulates transcription of Cstdc5: Atf4 [HOCOMOCO, JASPAR, ReMap, DoRothEA confidence C]; Cebpa [ARACNe-GTEx, PAZAR, DoRothEA confidence D]; Ctcf, Ebf1, Ep300, Nfkb1, Pax5, Rad21, Smc3, Spi1 [ENCODE-distal]; Foxa1, Runx1, Tal1 [PAZAR, DoRothEA confidence D]